EMBL GEMs Giesbergeria anulus ATCC 35958: Murein Recycling
Organism: Giesbergeria anulus ATCC 35958
30 reactions and 18 genes.
The model file names no subsystems; reactions are grouped by the subsystem or pathway that their identifiers have in BiGG, VMH, KEGG or MetaCyc, so a group may be only a fragment of its pathway.

- H2O + Two disacharide linked murein units, pentapeptide crosslinked tetrapeptide (A2pm->D-ala) (middle of chain) => Two linked disacharide pentapeptide and tetrapeptide murein units (uncrosslinked, middle of chain) in the periplasm. Murein D,D-endopeptidase (murein5px4p) (periplasm), encoded by WP_091453192.1 or WP_091456768.1.
- H2O + Three disacharide linked murein units (tetrapeptide crosslinked tetrapeptide (A2pm->D-ala) & tetrapeptide corsslinked tetrapeptide (A2pm->D-ala)) (middle of chain) => Three disacharide linked murein units (tetrapeptide crosslinked tetrapeptide (A2pm->D-ala), one uncrosslinked tetrapaptide) (middle of chain) in the periplasm. Murein D,D-endopeptidase (murein4px4px4p) (periplasm), encoded by WP_091453192.1 or WP_091456768.1.
- Three disacharide linked murein units (tetrapeptide crosslinked tetrapeptide (A2pm->D-ala), one uncrosslinked tetrapaptide) (middle of chain) => N-Acetyl-D-glucosamine(anhydrous)N-Acetylmuramyl-tetrapeptide + Two disacharide linked murein units, tetrapeptide corsslinked tetrapeptide (A2pm->D-ala) (middle of chain) in the periplasm. Murein lytic transglycosylase (murein4px4p4p) (periplasm), encoded by WP_091451975.1 or WP_091457074.1 or WP_091458330.1 or WP_091458757.1 or WP_091459050.1.
- N-Acetyl-D-glucosamine(anhydrous)N-Acetylmuramyl-tetrapeptide + H2O => L-alanine-D-glutamate-meso-2,6-diaminoheptanedioate-D-alanine + N-Acetyl-D-glucosamine(anhydrous)N-Acetylmuramic acid in the periplasm. N-Acetyl-D-glucosamine(anhydrous)N-Acetylmuramyl-tetrapeptide amidase (periplasm), encoded by WP_091458639.1.
- L-alanine-D-glutamate-meso-2,6-diaminoheptanedioate-D-alanine + H2O => L-alanine-D-glutamate-meso-2,6-diaminoheptanedioate + D-Alanine in the periplasm. Tetrapeptide L,D-carboxypeptidase (periplasm), no gene assigned.
- ATP [cytosol] + H2O [cytosol] + L-alanine-D-glutamate-meso-2,6-diaminoheptanedioate [periplasm] => L-alanine-D-glutamate-meso-2,6-diaminoheptanedioate [cytosol] + ADP [cytosol] + H+ [cytosol] + Phosphate [cytosol]. Tripeptide (LalaDgluMdap) transport via ABC system (periplasm), no gene assigned.
- L-alanine-D-glutamate-meso-2,6-diaminoheptanedioate + ATP + UDP-N-acetylmuramate => ADP + H+ + Phosphate + UDP-N-acetylmuramoyl-L-alanyl-D-gamma-glutamyl-meso-2,6-diaminopimelate in the cytosol. UDP-N-acetylmuramate:L-alanyl-gamma-D-glutamyl-meso-diaminopimelate ligase, encoded by WP_091455945.1.
- N-Acetyl-D-glucosamine(anhydrous)N-Acetylmuramic acid [periplasm] + H+ [periplasm] => N-Acetyl-D-glucosamine(anhydrous)N-Acetylmuramic acid [cytosol] + H+ [cytosol]. GlcNAc-anhMurNAc transport in via proton symport (periplasm), encoded by WP_091459140.1.
- N-Acetyl-D-glucosamine(anhydrous)N-Acetylmuramic acid + H2O => N-Acetyl-D-glucosamine + 1,6-anhydrous-N-Acetylmuramate in the cytosol. N-Acetyl-D-glucosamine(anhydrous)N-Acetylmuramyl beta -1,4-N-acetylglucosaminidase, encoded by WP_091453843.1.
- N-Acetyl-D-glucosamine + ATP => N-Acetyl-D-glucosamine 6-phosphate + ADP + H+ in the cytosol. N-acetylglucosamine kinase (EC 2.7.1.59), no gene assigned.
- 1,6-anhydrous-N-Acetylmuramate + ATP + H2O => N-acetylmuramate 6-phosphate + ADP + H+ in the cytosol. 1,6-anhydrous-N-Acetylmuramate kinase, encoded by WP_091455496.1.
- N-Acetyl-D-glucosamine(anhydrous)N-Acetylmuramyl-tetrapeptide [periplasm] + H+ [periplasm] => N-Acetyl-D-glucosamine(anhydrous)N-Acetylmuramyl-tetrapeptide [cytosol] + H+ [cytosol]. GlcNAc-anhMurNAc tetrapeptide transport in via proton symport (periplasm), encoded by WP_091459140.1.
- N-Acetyl-D-glucosamine(anhydrous)N-Acetylmuramyl-tetrapeptide + H2O => L-alanine-D-glutamate-meso-2,6-diaminoheptanedioate-D-alanine + N-Acetyl-D-glucosamine(anhydrous)N-Acetylmuramic acid in the cytosol. N-Acetyl-D-glucosamine(anhydrous)N-Acetylmuramyl-tetrapeptide amidase, encoded by WP_091455790.1.
- L-alanine-D-glutamate-meso-2,6-diaminoheptanedioate-D-alanine + H2O => L-alanine-D-glutamate-meso-2,6-diaminoheptanedioate + D-Alanine in the cytosol. Tetrapeptide L,D-carboxypeptidase, encoded by WP_091454801.1.
- L-alanine-D-glutamate-meso-2,6-diaminoheptanedioate-D-alanine + ATP + UDP-N-acetylmuramate => ADP + H+ + Phosphate + UDP-N-acetylmuramoyl-L-alanyl-D-gamma-glutamyl-meso-2,6-diaminopimelate-D-alanine in the cytosol. UDP-N-acetylmuramate:L-alanyl-gamma-D-glutamyl-meso-diaminopimelate-D-alanine ligase, encoded by WP_091455945.1.
- H2O + UDP-N-acetylmuramoyl-L-alanyl-D-gamma-glutamyl-meso-2,6-diaminopimelate-D-alanine => D-Alanine + UDP-N-acetylmuramoyl-L-alanyl-D-gamma-glutamyl-meso-2,6-diaminopimelate in the cytosol. UDP-N-acetylmuramoyl-L-alanyl-D-gamma-glutamyl-meso-2,6-diaminopimelate-D-alanine L,D-carboxypeptidase, encoded by WP_091454801.1.
- N-Acetyl-D-glucosamine(anhydrous)N-Acetylmuramyl-tetrapeptide + H2O => D-Alanine + N-Acetyl-D-glucosamine(anhydrous)N-Acetylmuramyl-tripeptide in the cytosol. N-Acetyl-D-glucosamine(anhydrous)N-Acetylmuramyl-tetrapeptide L,D-carboxypeptidase, encoded by WP_091454801.1.
- N-Acetyl-D-glucosamine(anhydrous)N-Acetylmuramyl-tripeptide + H2O => L-alanine-D-glutamate-meso-2,6-diaminoheptanedioate + N-Acetyl-D-glucosamine(anhydrous)N-Acetylmuramic acid in the cytosol. N-Acetyl-D-glucosamine(anhydrous)N-Acetylmuramyl-tripeptide amidase, encoded by WP_091455790.1.
- N-Acetyl-D-glucosamine(anhydrous)N-Acetylmuramyl-tripeptide + H2O => N-Acetyl-D-glucosamine + 1,6-anhydrous-N-Acetylmuramyl-tripeptide in the cytosol. N-Acetyl-D-glucosamine(anhydrous)N-Acetylmuramyl-tripeptide beta -1,4-N-acetylglucosaminidase, encoded by WP_091453843.1.
- 1,6-anhydrous-N-Acetylmuramyl-tripeptide + H2O => L-alanine-D-glutamate-meso-2,6-diaminoheptanedioate + 1,6-anhydrous-N-Acetylmuramate in the cytosol. Anhydrous-N-Acetylmuramyl-tripeptide amidase, encoded by WP_091455790.1.
- N-Acetyl-D-glucosamine(anhydrous)N-Acetylmuramyl-tetrapeptide + H2O => N-Acetyl-D-glucosamine + 1,6-anhydrous-N-Acetylmuramyl-tetrapeptide in the cytosol. N-Acetyl-D-glucosamine(anhydrous)N-Acetylmuramyl-tetrapeptide beta -1,4-N-acetylglucosaminidase, encoded by WP_091453843.1.
- 1,6-anhydrous-N-Acetylmuramyl-tetrapeptide + H2O => L-alanine-D-glutamate-meso-2,6-diaminoheptanedioate-D-alanine + 1,6-anhydrous-N-Acetylmuramate in the cytosol. Anhydrous-N-Acetylmuramyl-tetrapeptide amidase, encoded by WP_091455790.1.
- 1,6-anhydrous-N-Acetylmuramyl-tetrapeptide + H2O => D-Alanine + 1,6-anhydrous-N-Acetylmuramyl-tripeptide in the cytosol. Anhydrous-N-Acetylmuramyl-tetrapeptide L,D-carboxypeptidase, encoded by WP_091454801.1.
- H2O + Two disacharide linked murein units, tetrapeptide corsslinked tetrapeptide (A2pm->D-ala) (middle of chain) => Two linked disacharide tetrapeptide murein units (uncrosslinked, middle of chain) in the periplasm. Murein D,D-endopeptidase (murein4px4p) (periplasm), encoded by WP_091453192.1 or WP_091456768.1.
- Two linked disacharide tetrapeptide murein units (uncrosslinked, middle of chain) => 2 N-Acetyl-D-glucosamine(anhydrous)N-Acetylmuramyl-tetrapeptide in the periplasm. Murein lytic transglycosylase (murein4p4p) (periplasm), encoded by WP_091451975.1 or WP_091457074.1 or WP_091458330.1 or WP_091458757.1 or WP_091459050.1.
- H2O + Two disacharide linked murein units, pentapeptide corsslinked tripeptide (A2pm->A2pm) (middle of chain) => Two linked disacharide pentapeptide and tripeptide murein units (uncrosslinked, middle of chain) in the periplasm. Murein L,D-endopeptidase (murein5px3p) (periplasm), encoded by WP_091454344.1 or WP_091454346.1 or WP_091455500.1 or WP_091459356.1.
- Two linked disacharide tetrapeptide and tripeptide murein units (uncrosslinked, middle of chain) => N-Acetyl-D-glucosamine(anhydrous)N-Acetylmuramyl-tripeptide + N-Acetyl-D-glucosamine(anhydrous)N-Acetylmuramyl-tetrapeptide in the periplasm. Murein lytic transglycosylase (murein4p3p) (periplasm), encoded by WP_091451975.1 or WP_091457074.1 or WP_091458330.1 or WP_091458757.1 or WP_091459050.1.
- N-Acetyl-D-glucosamine(anhydrous)N-Acetylmuramyl-tripeptide + H2O => L-alanine-D-glutamate-meso-2,6-diaminoheptanedioate + N-Acetyl-D-glucosamine(anhydrous)N-Acetylmuramic acid in the periplasm. N-Acetyl-D-glucosamine(anhydrous)N-Acetylmuramyl-tripeptide amidase (periplasm), encoded by WP_091458639.1.
- N-Acetyl-D-glucosamine(anhydrous)N-Acetylmuramyl-tripeptide [periplasm] + H+ [periplasm] => N-Acetyl-D-glucosamine(anhydrous)N-Acetylmuramyl-tripeptide [cytosol] + H+ [cytosol]. GlcNAc-anhMurNAc tripeptide transport in via proton symport (periplasm), encoded by WP_091459140.1.
- Two linked disacharide tripeptide murein units (uncrosslinked, middle of chain) => 2 N-Acetyl-D-glucosamine(anhydrous)N-Acetylmuramyl-tripeptide in the periplasm. Murein lytic transglycosylase (murein3p3p) (periplasm), encoded by WP_091451975.1 or WP_091457074.1 or WP_091458330.1 or WP_091458757.1 or WP_091459050.1.

Genes: WP_091454801.1, WP_091455790.1, WP_091458639.1, WP_091453843.1, WP_091459140.1, WP_091455496.1, WP_091453192.1, WP_091456768.1, WP_091454344.1, WP_091454346.1, WP_091455500.1, WP_091459356.1, WP_091451975.1, WP_091457074.1, WP_091458330.1, WP_091458757.1, WP_091459050.1, WP_091455945.1